2-deoxy-D-ribose 1-phosphate degradation in Aspergillus vadensis CBS 113365

Class: Carbohydrate degradation. Proteins placed by automatic annotation (unreviewed entries).

Sub-pathway: D-glyceraldehyde 3-phosphate and acetaldehyde from 2-deoxy-alpha-D-ribose 1-phosphate
Step 2 of 2: deoxyribose-phosphate aldolase (EC 4.1.2.4). Genes: BO88DRAFT_446484 (A0A319B0N4), BO88DRAFT_403804 (A0A319BAZ1)
  2-deoxy-D-ribose 5-phosphate = D-glyceraldehyde 3-phosphate + acetaldehyde [RHEA:12821]
